MapMan bin: Cytoskeleton organisation > nuclear dynamics > nuclear movement > myosin-SUN-WIP adaptor (WIT)
Species: Durio zibethinus
Database: MapMan bin assignment (PLAZA 5.0)
Identifier: 20.4.2.2
Parent bin: Cytoskeleton organisation > nuclear dynamics > nuclear movement

Genes assigned to this bin (3):
- Duzib251G0850
- Duzib248G1050
- Duzib211G0355
